A KEGG organism pathway
Organism: Mesorhizobium onobrychidis (Prokaryotes > Bacteria > Alphaproteobacteria > Mesorhizobium)
Derived from the reference map by orthology, which does not show that the pathway is active here.

Genes
- dnaQ (IHQ72_03910): DNA polymerase III subunit epsilon [K02342; EC 2.7.7.7]
- dnaE (IHQ72_19770): DNA polymerase III subunit alpha [K02337; EC 2.7.7.7]
- IHQ72_00275: DNA polymerase III subunit gamma/tau [K02343; EC 2.7.7.7]
- IHQ72_21985: DNA polymerase III subunit delta' [K02341; EC 2.7.7.7]
- IHQ72_03980: DNA polymerase III subunit delta [K02340; EC 2.7.7.7]
- IHQ72_25765: DNA polymerase III subunit chi [K02339; EC 2.7.7.7]
- IHQ72_00010: DNA polymerase III subunit beta [K02338; EC 2.7.7.7]
- IHQ72_25880: replicative DNA helicase [K02314; EC 5.6.2.3]
- IHQ72_12580: DNA primase [K02316; EC 2.7.7.101]
- IHQ72_20310: single-stranded DNA-binding protein [K03111]
- rnhA (IHQ72_29185): ribonuclease HI [K03469; EC 3.1.26.4]
- IHQ72_29960: ribonuclease HII [K03470; EC 3.1.26.4]
- polA (IHQ72_09310): DNA polymerase I [K02335; EC 2.7.7.7]
- ligA (IHQ72_16935): NAD-dependent DNA ligase LigA [K01972; EC 6.5.1.2]

Name of this pathway: DNA replication - Mesorhizobium onobrychidis
KEGG pathway moh03030
Class: Genetic Information Processing > Replication and repair

A complex network of interacting proteins and enzymes is required for DNA replication. Generally, DNA replication follows a multistep enzymatic pathway. At the DNA replication fork, a DNA helicase (DnaB or MCM complex) precedes the DNA synthetic machinery and unwinds the duplex parental DNA in cooperation with the SSB or RPA. On the leading strand, replication occurs continuously in a 5 to 3 direction, whereas on the lagging strand, DNA replication occurs discontinuously by synthesis and joining of short Okazaki fragments. In prokaryotes, the leading strand replication apparatus consists of a DNA polymerase (pol III core), a sliding clamp (beta), and a clamp loader (gamma delta complex). The DNA primase (DnaG) is needed to form RNA primers. Normally, during replication of the lagging-strand DNA template, an RNA primer is removed either by an RNase H or by the 5 to 3 exonuclease activity of DNA pol I, and the DNA ligase joins the Okazaki fragments. In eukaryotes, three DNA polymerases (alpha, delta, and epsilon) have been identified. DNA primase forms a permanent complex with DNA polymerase alpha. PCNA and RFC function as a clamp and a clamp loader. FEN 1 and RNase H1 remove the RNA from the Okazaki fragments and DNA ligase I joins the DNA.
